Organism: Glycine max
Source: MapMan bin assignment (MapMan store resource 533)

Genes assigned to this bin (2):
- LOC100814417 (coatomer subunit beta-1)
- LOC100802469 (coatomer subunit beta-1)

MapMan bin: Vesicle trafficking > retrograde trafficking > Coat protein I (COPI) coatomer machinery > coat protein complex > cargo adaptor F-subcomplex > subunit beta
Identifier: 22.2.1.1.4.1
Parent bin: Vesicle trafficking > retrograde trafficking > Coat protein I (COPI) coatomer machinery > coat protein complex > cargo adaptor F-subcomplex
